AGORA2 Proteus vulgaris CSUR P1868: Aminosugar metabolism
Organism: Proteus vulgaris CSUR P1868
10 reactions and 11 genes.
Reactions are grouped by the subsystem they have in other AGORA2 strains.

reaction | equation | compartment | EC | gene rule | PMID
N-Acetylglucosamine-6-Phosphate Deacetylase | N-acetyl-D-glucosamine 6-phosphate(2-) + H2O → Acetate + D-Glucosamine 6-phosphate | cytoplasm | 3.5.1.25 | Proteus_vulgaris_CSUR_P1868__.RAST.CDS.2838 | -
Glucosamine-6-Phosphate Deaminase | D-Glucosamine 6-phosphate + H2O → D-Fructose 6-phosphate + Ammonium | cytoplasm | 3.5.99.6 | Proteus_vulgaris_CSUR_P1868__.RAST.CDS.2837 | -
Glutamine-Fructose-6-Phosphate Transaminase | D-Fructose 6-phosphate + L-glutamine → D-Glucosamine 6-phosphate + L-glutamate | cytoplasm | 2.6.1.16 | Proteus_vulgaris_CSUR_P1868__.RAST.CDS.3911 | -
UDP-N-Acetylglucosamine Diphosphorylase | N-Acetyl-D-glucosamine 1-phosphate + H+ + UTP → Diphosphate + UDP-N-acetyl-alpha-D-glucosamine(2-) | cytoplasm | 2.7.7.23 | Proteus_vulgaris_CSUR_P1868__.RAST.CDS.3912 and Proteus_vulgaris_CSUR_P1868__.RAST.CDS.3912 | -
UDP-N-acetylglucosamine 2-epimerase | UDP-N-acetyl-alpha-D-glucosamine(2-) ⇌ UDP-N-acetyl-D-mannosamine | cytoplasm | 5.1.3.14 | Proteus_vulgaris_CSUR_P1868__.RAST.CDS.3580 | -
UDP-N-acetyl-D-mannosamine oxidoreductase | H2O + 2 NAD+ + UDP-N-acetyl-D-mannosamine → 3 H+ + 2 NADH + UDP-N-acetyl-D-mannosaminouronate | cytoplasm | 1.1.1.336 | Proteus_vulgaris_CSUR_P1868__.RAST.CDS.3579 | -
UDP-N-acetyl-D-glucosamine 2-epimerase (Hydrolysis) | H2O + UDP-N-acetyl-alpha-D-glucosamine(2-) ⇌ N-acetyl-D-mannosamine + H+ + UDP | cytoplasm | 3.2.1.183, 5.1.3.14, 5.1.3.7 | Proteus_vulgaris_CSUR_P1868__.RAST.CDS.3580 | -
UDP-N-Acetylglucosamine 4-Epimerase | UDP-N-acetyl-alpha-D-glucosamine(2-) ⇌ UDP-N-acetyl-D-galactosamine(2-) | cytoplasm | 5.1.3.7 | Proteus_vulgaris_CSUR_P1868__.RAST.CDS.1533 or Proteus_vulgaris_CSUR_P1868__.RAST.CDS.131 or Proteus_vulgaris_CSUR_P1868__.RAST.CDS.3325 | -
UDP-N-acetylglucosamine acyltransferase | (R)-3-Hydroxytetradecanoyl-[acyl-carrier protein] + UDP-N-acetyl-alpha-D-glucosamine(2-) ⇌ acyl carrier protein + UDP-3-O-(3-hydroxytetradecanoyl)-N-acetylglucosamine | cytoplasm | 2.3.1.129 | Proteus_vulgaris_CSUR_P1868__.RAST.CDS.2544 | -
UDP-N-acetylglucosamine 1-carboxyvinyltransferase (EC 2.5.1.7) | Phosphoenolpyruvate + UDP-N-acetyl-alpha-D-glucosamine(2-) ⇌ phosphate + UDP-N-acetyl-3-O-(1-carboxyvinyl)-D-glucosamine | cytoplasm | 2.5.1.7 | Proteus_vulgaris_CSUR_P1868__.RAST.CDS.2243 | -